Pathway: Phenylalanine metabolism - Comamonas serinivorans
KEGG pathway cser00360
Organism: Comamonas serinivorans (Prokaryotes > Bacteria > Betaproteobacteria > Comamonas)
The steps and any description are KEGG's general ones. This genome's genes are matched to them by orthology.
Class: Metabolism > Amino acid metabolism

Reactions:
trans-Cinnamate => cis-3-(3-Carboxyethenyl)-3,5-cyclohexadiene-1,2-diol. trans-Cinnamate + Oxygen + NADH + H+ <=> cis-3-(3-Carboxyethenyl)-3,5-cyclohexadiene-1,2-diol + NAD+ (R06783, EC 1.14.12.19). Catalysed by 3-phenylpropionate/trans-cinnamate dioxygenase ferredoxin reductase component: CCO03_02725.
2-Hydroxy-6-ketononatrienedioate => 2-Hydroxy-2,4-pentadienoate. 2-Hydroxy-6-ketononatrienedioate + H2O <=> 2-Hydroxy-2,4-pentadienoate + Fumarate (R06789, EC 3.7.1.14). Catalysed by 2-hydroxy-6-oxonona-2,4-dienedioate hydrolase: CCO03_06140.
2-(1,2-Epoxy-1,2-dihydrophenyl)acetyl-CoA <=> 2-Oxepin-2(3H)-ylideneacetyl-CoA (R09837, EC 5.3.3.18). Catalysed by 2-(1,2-epoxy-1,2-dihydrophenyl)acetyl-CoA isomerase: CCO03_01340, CCO03_01905, CCO03_03840, CCO03_04455, CCO03_07425, CCO03_19115.
3-Oxo-5,6-dehydrosuberyl-CoA => 5-Carboxy-2-pentenoyl-CoA. 3-Oxo-5,6-dehydrosuberyl-CoA + CoA <=> 5-Carboxy-2-pentenoyl-CoA + Acetyl-CoA (R09839, EC 2.3.1.223). Catalysed by 2-(1,2-epoxy-1,2-dihydrophenyl)acetyl-CoA isomerase: CCO03_01340, CCO03_01905, CCO03_03840, CCO03_04455, CCO03_07425, CCO03_19115.
5-Carboxy-2-pentenoyl-CoA => (3S)-3-Hydroxyadipyl-CoA. 5-Carboxy-2-pentenoyl-CoA + H2O <=> (3S)-3-Hydroxyadipyl-CoA (R06942, EC 4.2.1.17). Catalysed by enoyl-CoA hydratase: CCO03_07365.
(3S)-3-Hydroxyadipyl-CoA => 3-Oxoadipyl-CoA. (3S)-3-Hydroxyadipyl-CoA + NAD+ <=> 3-Oxoadipyl-CoA + NADH + H+ (R06941, EC 1.1.1.157). Catalysed by 3-hydroxybutyryl-CoA dehydrogenase: CCO03_07980, CCO03_18745.
2-Hydroxy-6-oxonona-2,4-diene-1,9-dioate => Succinate + 2-Hydroxy-2,4-pentadienoate. 2-Hydroxy-2,4-pentadienoate + Succinate <=> 2-Hydroxy-6-oxonona-2,4-diene-1,9-dioate + H2O (R02603, EC 3.7.1.14). Catalysed by 2-hydroxy-6-oxonona-2,4-dienedioate hydrolase: CCO03_06140.
Phenylpropanoate => cis-3-(Carboxy-ethyl)-3,5-cyclo-hexadiene-1,2-diol. Phenylpropanoate + Oxygen + NADH + H+ <=> cis-3-(Carboxy-ethyl)-3,5-cyclo-hexadiene-1,2-diol + NAD+ (R06782, EC 1.14.12.19). Catalysed by 3-phenylpropionate/trans-cinnamate dioxygenase ferredoxin reductase component: CCO03_02725.
Phenylpyruvate <=> L-Phenylalanine. L-Phenylalanine + 2-Oxoglutarate <=> Phenylpyruvate + L-Glutamate (R00694, EC 2.6.1.57, 2.6.1.9). Catalysed by histidinol-phosphate aminotransferase: CCO03_12510, CCO03_14595, CCO03_15330; aromatic-amino-acid transaminase: CCO03_12470.
D-Phenylalanine => Phenylpyruvate. D-Phenylalanine + H2O + Quinone <=> Phenylpyruvate + Ammonia + Hydroquinone (R01374, EC 1.4.5.1). Catalysed by D-amino-acid dehydrogenase: CCO03_16390.
Phenylpyruvate => 2-Hydroxyphenylacetate. Phenylpyruvate + Oxygen <=> 2-Hydroxyphenylacetate + CO2 (R01372, EC 1.13.11.27). Catalysed by 4-hydroxyphenylpyruvate dioxygenase: CCO03_05660.
D-Phenylalanine <=> Phenylpyruvate. D-Phenylalanine + 2-Oxoglutarate <=> Phenylpyruvate + D-Glutamate (R01582, EC 2.6.1.21). Catalysed by D-alanine transaminase: CCO03_00650.
2-Phenylacetamide => Phenylacetic acid. 2-Phenylacetamide + H2O <=> Phenylacetic acid + Ammonia (R02540, EC 3.5.1.4). Catalysed by amidase: CCO03_01805, amiE (CCO03_01835), CCO03_01950, CCO03_06665.
L-Phenylalanine => L-Tyrosine. Tetrahydrobiopterin + L-Phenylalanine + Oxygen <=> Dihydrobiopterin + L-Tyrosine + H2O (R01795, EC 1.14.16.1). Catalysed by phenylalanine-4-hydroxylase: CCO03_05655.
Phenylethyl alcohol <=> Phenylacetaldehyde. Phenylethyl alcohol + NAD+ <=> Phenylacetaldehyde + NADH + H+ (R02611, EC 1.1.1.90). Catalysed by aryl-alcohol dehydrogenase: CCO03_00420, CCO03_08190.

Compounds on the reference map, across all species:
Pyruvate; Acetyl-CoA; Succinate; L-Phenylalanine; L-Tyrosine; Acetaldehyde; Succinyl-CoA; Fumarate; Phenylpyruvate; trans-Cinnamate; Benzoyl-CoA; Phenylacetyl-CoA; 2-Hydroxy-2,4-pentadienoate; Phenylacetaldehyde; 4-Hydroxyphenylacetate; 3-(2-Hydroxyphenyl)propanoate; trans-2-Hydroxycinnamate; alpha-Oxo-benzeneacetic acid; 3-Oxoadipyl-CoA; D-Phenylalanine; 2-Phenylacetamide; 2-Hydroxy-3-phenylpropenoate; N-Acetyl-L-phenylalanine; 4-Hydroxy-2-oxopentanoate; 3-(2,3-Dihydroxyphenyl)propanoate; Phenylacetylglutamine; 2-Hydroxy-6-oxonona-2,4-diene-1,9-dioate; Phenethylamine; 3-Hydroxyphenylacetate; Phenylacetylglycine; Phenyllactate; Phenylpropanoate; 2-Hydroxyphenylacetate; Phenylethyl alcohol; 2,6-Dihydroxyphenylacetate; Phenylacetic acid; 3-(3-Hydroxyphenyl)propanoic acid; cis-3-(Carboxy-ethyl)-3,5-cyclo-hexadiene-1,2-diol; trans-3-Hydroxycinnamate; cis-3-(3-Carboxyethenyl)-3,5-cyclohexadiene-1,2-diol; trans-2,3-Dihydroxycinnamate; 2-Hydroxy-6-ketononatrienedioate; 5-Carboxy-2-pentenoyl-CoA; (3S)-3-Hydroxyadipyl-CoA; Phenylglyoxylyl-CoA; 3-Oxo-5,6-dehydrosuberyl-CoA; 3-Oxo-5,6-dehydrosuberyl-CoA semialdehyde; 2-Oxepin-2(3H)-ylideneacetyl-CoA; 2-(1,2-Epoxy-1,2-dihydrophenyl)acetyl-CoA; Polyporic acid

Related pathways:
Glycolysis / Gluconeogenesis; Citrate cycle (TCA cycle); Tyrosine metabolism; Benzoate degradation; Phenylalanine, tyrosine and tryptophan biosynthesis; Styrene degradation
